L-methionine biosynthesis via salvage pathway in Eufriesea mexicana

Class: Amino-acid biosynthesis. Proteins placed by automatic annotation (unreviewed entries).

Sub-pathway: L-methionine from S-methyl-5-thio-alpha-D-ribose 1-phosphate
Step 3 of 6: acireductone synthase (EC 3.1.3.77). Genes: WN48_08612 (A0A310SB11)
  5-methylsulfanyl-2,3-dioxopentyl phosphate + H2O = 1,2-dihydroxy-5-(methylsulfanyl)pent-1-en-3-one + phosphate [RHEA:21700]
